Adenosylcobalamin biosynthesis in Symmachiella dynata

Class: Cofactor biosynthesis. Proteins placed by automatic annotation (unreviewed entries).

Sub-pathway: adenosylcobalamin from cob(II)yrinate a,c-diamide
Step 2 of 7: corrinoid adenosyltransferase (EC 2.5.1.17). Genes: Mal52_59530 (A0A517ZY67)
  2 cob(II)alamin + reduced [electron-transfer flavoprotein] + 2 ATP = 2 adenosylcob(III)alamin + 2 triphosphate + oxidized [electron-transfer flavoprotein] + 3 H(+) [RHEA:28671]
  2 cob(II)yrinate a,c diamide + reduced [electron-transfer flavoprotein] + 2 ATP = 2 adenosylcob(III)yrinate a,c-diamide + 2 triphosphate + oxidized [electron-transfer flavoprotein] + 3 H(+) [RHEA:11528]
